Pathway: Valine, leucine and isoleucine biosynthesis - Psychrosphaera ytuae
KEGG pathway psym00290
Organism: Psychrosphaera ytuae (Prokaryotes > Bacteria > other Gammaproteobacteria > Psychrosphaera)
The steps and any description are KEGG's general ones. This genome's genes are matched to them by orthology.
Class: Metabolism > Amino acid metabolism

Valine/isoleucine biosynthesis, pyruvate => valine / 2-oxobutanoate => isoleucine (module M00019, complete in this genome):
Step 1: Pyruvate => (S)-2-Acetolactate. (S)-2-Acetolactate + CO2 <=> 2 Pyruvate (R00226, EC 2.2.1.6). Catalysed by acetolactate synthase I/II/III large subunit: J1N51_06400; acetolactate synthase I/III small subunit: ilvN (J1N51_06395).
Step 2: (S)-2-Acetolactate <=> 3-Hydroxy-3-methyl-2-oxobutanoic acid (R05071, EC 1.1.1.86). Catalysed by ketol-acid reductoisomerase: ilvC (J1N51_06415).
Step 3: 3-Hydroxy-3-methyl-2-oxobutanoic acid <=> (R)-2,3-Dihydroxy-3-methylbutanoate. (R)-2,3-Dihydroxy-3-methylbutanoate + NADP+ <=> 3-Hydroxy-3-methyl-2-oxobutanoic acid + NADPH + H+ (R04440, EC 1.1.1.86). Catalysed by ketol-acid reductoisomerase: ilvC.
* Alternative to steps 2-3: (S)-2-Acetolactate => (R)-2,3-Dihydroxy-3-methylbutanoate. (R)-2,3-Dihydroxy-3-methylbutanoate + NADP+ <=> (S)-2-Acetolactate + NADPH + H+ (R04439, EC 1.1.1.86). Catalysed by ketol-acid reductoisomerase: ilvC.
Step 4: (R)-2,3-Dihydroxy-3-methylbutanoate => 3-Methyl-2-oxobutanoic acid. (R)-2,3-Dihydroxy-3-methylbutanoate <=> 3-Methyl-2-oxobutanoic acid + H2O (R04441, EC 4.2.1.9). Catalysed by dihydroxy-acid dehydratase: ilvD (J1N51_06410).
Step 5: 3-Methyl-2-oxobutanoic acid => L-Valine. L-Valine + 2-Oxoglutarate <=> 3-Methyl-2-oxobutanoic acid + L-Glutamate (R01214, EC 2.6.1.42). Catalysed by branched-chain amino acid aminotransferase: J1N51_09215.
Step 6: New starting compound: 2-Oxobutanoate => (S)-2-Aceto-2-hydroxybutanoate. Pyruvate + 2-Oxobutanoate <=> (S)-2-Aceto-2-hydroxybutanoate + CO2 (R08648, EC 2.2.1.6). Catalysed by acetolactate synthase I/II/III large subunit: J1N51_06400; acetolactate synthase I/III small subunit: ilvN.
Step 7: (S)-2-Aceto-2-hydroxybutanoate <=> (R)-3-Hydroxy-3-methyl-2-oxopentanoate (R05069, EC 1.1.1.86). Catalysed by ketol-acid reductoisomerase: ilvC.
Step 8: (R)-3-Hydroxy-3-methyl-2-oxopentanoate <=> (R)-2,3-Dihydroxy-3-methylpentanoate. (R)-2,3-Dihydroxy-3-methylpentanoate + NADP+ <=> (R)-3-Hydroxy-3-methyl-2-oxopentanoate + NADPH + H+ (R05068, EC 1.1.1.86). Catalysed by ketol-acid reductoisomerase: ilvC.
Step 9: (R)-2,3-Dihydroxy-3-methylpentanoate => (S)-3-Methyl-2-oxopentanoic acid. (R)-2,3-Dihydroxy-3-methylpentanoate <=> (S)-3-Methyl-2-oxopentanoic acid + H2O (R05070, EC 4.2.1.9). Catalysed by dihydroxy-acid dehydratase: ilvD.
Step 10: (S)-3-Methyl-2-oxopentanoic acid => L-Isoleucine. L-Isoleucine + 2-Oxoglutarate <=> (S)-3-Methyl-2-oxopentanoic acid + L-Glutamate (R02199, EC 2.6.1.42). Catalysed by branched-chain amino acid aminotransferase: J1N51_09215.

Leucine biosynthesis, 2-oxoisovalerate => 2-oxoisocaproate (module M00432, complete in this genome):
Step 1: 3-Methyl-2-oxobutanoic acid + Acetyl-CoA => alpha-Isopropylmalate. alpha-Isopropylmalate + CoA <=> Acetyl-CoA + 3-Methyl-2-oxobutanoic acid + H2O (R01213, EC 2.3.3.13). Catalysed by 2-isopropylmalate synthase: leuA (J1N51_06425).
Step 2: alpha-Isopropylmalate <=> (2R,3S)-3-Isopropylmalate. alpha-Isopropylmalate <=> 2-Isopropylmaleate + H2O (R03968, EC 4.2.1.33). Catalysed by 3-isopropylmalate/(R)-2-methylmalate dehydratase large subunit: leuC (J1N51_06435); 3-isopropylmalate/(R)-2-methylmalate dehydratase small subunit: leuD (J1N51_06440). Then: (2R,3S)-3-Isopropylmalate <=> 2-Isopropylmaleate + H2O (R04001, EC 4.2.1.33). Catalysed by 3-isopropylmalate/(R)-2-methylmalate dehydratase large subunit: leuC; 3-isopropylmalate/(R)-2-methylmalate dehydratase small subunit: leuD.
Step 3: (2R,3S)-3-Isopropylmalate => 4-Methyl-2-oxopentanoate. (2R,3S)-3-Isopropylmalate + NAD+ <=> (2S)-2-Isopropyl-3-oxosuccinate + NADH + H+ (R04426, EC 1.1.1.85). Catalysed by 3-isopropylmalate dehydrogenase: leuB (J1N51_06430). Then: 4-Methyl-2-oxopentanoate + CO2 <=> (2S)-2-Isopropyl-3-oxosuccinate (R01652). Non-enzymatic.

Isoleucine biosynthesis, pyruvate => 2-oxobutanoate (module M00535, partly present):
Step 1: Pyruvate => (R)-2-Methylmalate. Reaction R07399. No gene is listed for this step.
Step 2: (R)-2-Methylmalate => 2-Methylmaleate. (R)-2-Methylmalate <=> 2-Methylmaleate + H2O (R03896, EC 4.2.1.35). Catalysed by 3-isopropylmalate/(R)-2-methylmalate dehydratase large subunit: leuC; 3-isopropylmalate/(R)-2-methylmalate dehydratase small subunit: leuD.
Step 3: 2-Methylmaleate => D-erythro-3-Methylmalate. 2-Methylmaleate + H2O <=> D-erythro-3-Methylmalate (R03898, EC 4.2.1.35). Catalysed by 3-isopropylmalate/(R)-2-methylmalate dehydratase large subunit: leuC; 3-isopropylmalate/(R)-2-methylmalate dehydratase small subunit: leuD.
Step 4: D-erythro-3-Methylmalate => 2-Oxobutanoate. 2-Oxobutanoate + CO2 + NADH + H+ <=> D-erythro-3-Methylmalate + NAD+ (R00994, EC 1.1.1.85). Catalysed by 3-isopropylmalate dehydrogenase: leuB.

Further reactions:
* L-Threonine => 2-Oxobutanoate. L-Threonine <=> 2-Oxobutanoate + Ammonia (R00996, EC 4.3.1.19). Catalysed by threonine dehydratase: ilvA (J1N51_06405).
* 3-Methyl-2-oxobutanoic acid => L-Valine. L-Valine + H2O + NAD+ <=> 3-Methyl-2-oxobutanoic acid + Ammonia + NADH + H+ (R01434, EC 1.4.1.9). Catalysed by leucine dehydrogenase: J1N51_00935.
* (S)-3-Methyl-2-oxopentanoic acid => L-Isoleucine. L-Isoleucine + NAD+ + H2O <=> (S)-3-Methyl-2-oxopentanoic acid + Ammonia + NADH + H+ (R02196, EC 1.4.1.9). Catalysed by leucine dehydrogenase: J1N51_00935.
* L-Leucine <=> 4-Methyl-2-oxopentanoate. L-Leucine + H2O + NAD+ <=> 4-Methyl-2-oxopentanoate + Ammonia + NADH + H+ (R01088, EC 1.4.1.9). Catalysed by leucine dehydrogenase: J1N51_00935.
* L-Leucine <=> 4-Methyl-2-oxopentanoate. L-Leucine + 2-Oxoglutarate <=> 4-Methyl-2-oxopentanoate + L-Glutamate (R01090, EC 2.6.1.42). Catalysed by branched-chain amino acid aminotransferase: J1N51_09215.

Modules complete in this genome:
* Valine/isoleucine biosynthesis, pyruvate => valine / 2-oxobutanoate => isoleucine (M00019)
* Isoleucine biosynthesis, threonine => 2-oxobutanoate => isoleucine (M00570)
* Leucine biosynthesis, 2-oxoisovalerate => 2-oxoisocaproate (M00432)
